Arginine biosynthesis - Meiothermus ruber DSM 1279
KEGG pathway mrb00220
Organism: Meiothermus ruber DSM 1279 (Prokaryotes > Bacteria > Deinococcota > Meiothermus)
The steps and any description are KEGG's general ones. This genome's genes are matched to them by orthology.
Class: Metabolism > Amino acid metabolism

## Arginine biosynthesis, ornithine => arginine (module M00844, complete in this genome)
Step 1: Carbamoyl phosphate + L-Ornithine => L-Citrulline. Carbamoyl phosphate + L-Ornithine <=> Orthophosphate + L-Citrulline (R01398, EC 2.1.3.3). Catalysed by ornithine carbamoyltransferase: Mrub_2946.
Step 2: L-Citrulline + L-Aspartate => N-(L-Arginino)succinate. ATP + L-Citrulline + L-Aspartate <=> AMP + Diphosphate + N-(L-Arginino)succinate (R01954, EC 6.3.4.5). Catalysed by argininosuccinate synthase: Mrub_2698.
Step 3: N-(L-Arginino)succinate => L-Arginine + Fumarate. N-(L-Arginino)succinate <=> Fumarate + L-Arginine (R01086, EC 4.3.2.1). Catalysed by argininosuccinate lyase: Mrub_2700, Mrub_2737.

## Ornithine-ammonia cycle (module M00978, partly present)
Step 1: Ammonia => L-Glutamine. ATP + L-Glutamate + Ammonia <=> ADP + Orthophosphate + L-Glutamine (R00253, EC 6.3.1.2). Catalysed by glutamine synthetase: Mrub_0773, Mrub_2648, Mrub_2842.
Step 2: L-Glutamine => Carbamoyl phosphate. 2 ATP + L-Glutamine + HCO3- + H2O <=> 2 ADP + Orthophosphate + L-Glutamate + Carbamoyl phosphate (R00575, EC 6.3.5.5). Catalysed by carbamoyl-phosphate synthase large subunit: Mrub_0916; carbamoyl-phosphate synthase small subunit: Mrub_2703.
Step 3: Carbamoyl phosphate => L-Citrulline. Reaction R01398 (Mrub_2946), as in step 1 of module M00844.
Step 4: L-Citrulline => N-(L-Arginino)succinate. Reaction R01954 (Mrub_2698), as in step 2 of module M00844.
Step 5: N-(L-Arginino)succinate => L-Arginine. Reaction R01086 (Mrub_2700, Mrub_2737), as in step 3 of module M00844.
Step 6: L-Arginine => CO2 + Ammonia. Reaction R13308. No gene is listed for this step.

## Ornithine biosynthesis, glutamate => ornithine (module M00028, partly present)
Step 1: L-Glutamate => N-Acetyl-L-glutamate. Acetyl-CoA + L-Glutamate <=> CoA + N-Acetyl-L-glutamate (R00259, EC 2.3.1.1). Catalysed by amino-acid N-acetyltransferase: Mrub_0824, Mrub_2701; glutamate N-acetyltransferase / amino-acid N-acetyltransferase: Mrub_0619.
Step 2: N-Acetyl-L-glutamate => N-Acetyl-L-glutamate 5-phosphate. ATP + N-Acetyl-L-glutamate <=> ADP + N-Acetyl-L-glutamate 5-phosphate (R02649, EC 2.7.2.8). Catalysed by acetylglutamate kinase: Mrub_2778.
Step 3: N-Acetyl-L-glutamate 5-phosphate => N-Acetyl-L-glutamate 5-semialdehyde. N-Acetyl-L-glutamate 5-semialdehyde + Orthophosphate + NADP+ <=> N-Acetyl-L-glutamate 5-phosphate + NADPH + H+ (R03443, EC 1.2.1.38). Catalysed by N-acetyl-gamma-glutamyl-phosphate reductase: Mrub_2945.
Step 4: N-Acetyl-L-glutamate 5-semialdehyde => N-Acetylornithine. Reaction R02283. No gene is listed for this step.
Step 5: N-Acetylornithine <=> L-Ornithine. N-Acetylornithine + L-Glutamate <=> L-Ornithine + N-Acetyl-L-glutamate (R02282, EC 2.3.1.35). Catalysed by glutamate N-acetyltransferase / amino-acid N-acetyltransferase: Mrub_0619.

## Ornithine biosynthesis, mediated by LysW, glutamate => ornithine (module M00763, partly present)
Step 1: L-Glutamate => LysW-L-glutamate. Reaction R10929. No gene is listed for this step.
Step 2: LysW-L-glutamate => LysW-L-glutamyl 5-phosphate. LysW-L-glutamate + ATP <=> LysW-L-glutamyl 5-phosphate + ADP (R10930, EC 2.7.2.19). Catalysed by [amino group carrier protein]-L-2-aminoadipate/L-glutamate 6-kinase: Mrub_2721.
Step 3: LysW-L-glutamyl 5-phosphate => LysW-L-glutamate 5-semialdehyde. LysW-L-glutamyl 5-phosphate + NADPH + H+ <=> LysW-L-glutamate 5-semialdehyde + NADP+ + Orthophosphate (R10931, EC 1.2.1.106). Catalysed by [amino group carrier protein]-6-phospho-L-2-aminoadipate/5-phospho-L-glutamate reductase: Mrub_2723.
Step 4: LysW-L-glutamate 5-semialdehyde => LysW-L-ornithine. Reaction R10932. No gene is listed for this step.
Step 5: LysW-L-ornithine => L-Ornithine. LysW-L-ornithine + H2O <=> L-Ornithine + alpha-Aminoadipate carrier protein LysW (R10933, EC 3.5.1.132). Catalysed by [amino group carrier protein]-lysine/ornithine hydrolase: Mrub_0027.

## Further reactions
- L-Arginine => L-Ornithine + Urea. L-Arginine + H2O <=> L-Ornithine + Urea (R00551, EC 3.5.3.1). Catalysed by arginase: Mrub_0850.
- L-Glutamate <=> Ammonia. L-Glutamate + NAD+ + H2O <=> 2-Oxoglutarate + Ammonia + NADH + H+ (R00243, EC 1.4.1.3). Catalysed by glutamate dehydrogenase (NAD(P)+): Mrub_0389, Mrub_0390.
- L-Glutamate <=> Ammonia. L-Glutamate + NADP+ + H2O <=> 2-Oxoglutarate + Ammonia + NADPH + H+ (R00248, EC 1.4.1.3). Catalysed by glutamate dehydrogenase (NAD(P)+): Mrub_0389, Mrub_0390.
- L-Glutamine => Ammonia. L-Glutamine + H2O <=> L-Glutamate + Ammonia (R00256, EC 3.5.1.2, 6.3.5.5). Catalysed by carbamoyl-phosphate synthase large subunit: Mrub_0916; carbamoyl-phosphate synthase small subunit: Mrub_2703; phosphoribosylformylglycinamidine synthase subunit PurQ / glutaminase: Mrub_2296.
- 2-Oxoglutarate => L-Glutamate. L-Aspartate + 2-Oxoglutarate <=> Oxaloacetate + L-Glutamate (R00355, EC 2.6.1.1). Catalysed by aspartate aminotransferase: Mrub_2408.

## Compounds on the reference map, across all species
CO2; Ammonia; L-Glutamate; 2-Oxoglutarate; L-Aspartate; L-Arginine; L-Glutamine; L-Ornithine; Urea; Fumarate; Carbamoyl phosphate; HCO3-; L-Citrulline; N-Acetylornithine; N-Acetyl-L-glutamate; Urea-1-carboxylate; N-Acetyl-L-glutamate 5-semialdehyde; N-(L-Arginino)succinate; N-Acetyl-L-glutamate 5-phosphate; N-Acetyl-L-citrulline; LysW-L-glutamate; LysW-L-glutamyl 5-phosphate; LysW-L-glutamate 5-semialdehyde; LysW-L-ornithine

## Modules complete in this genome
- Arginine biosynthesis, ornithine => arginine (M00844)

## Related pathways
- Citrate cycle (TCA cycle); Pyrimidine metabolism; Alanine, aspartate and glutamate metabolism; Arginine and proline metabolism; D-Amino acid metabolism; Nitrogen metabolism
